Taurine biosynthesis in Larus smithsonianus

Class: Organosulfur biosynthesis. Proteins placed by automatic annotation (unreviewed entries).

Sub-pathway: hypotaurine from L-cysteine
Step 1 of 2: cysteine dioxygenase (EC 1.13.11.20). Genes: Cdo1 (LARSMI_R06583, A0A852GIE7)
  L-cysteine + O2 = 3-sulfino-L-alanine + H(+) [RHEA:20441]
